A KEGG organism pathway
Organism: Aromatoleum aromaticum (Prokaryotes > Bacteria > Betaproteobacteria > Aromatoleum)
Genes are placed on KEGG's reference pathway by orthology. The organism may not use every step.

Reactions:
- Anthraniloyl-CoA => 2-Amino-5-oxocyclohex-1-enecarbonyl-CoA. Anthraniloyl-CoA + Oxygen + 2 NADH + 2 H+ <=> 2-Amino-5-oxocyclohex-1-enecarbonyl-CoA + H2O + 2 NAD+ (R03998, EC 1.14.13.40). Catalysed by anthraniloyl-CoA monooxygenase: abmA (ebA2164).
- Anthraniloyl-CoA => 2-Amino-5-oxocyclohex-1-enecarbonyl-CoA. Anthraniloyl-CoA + Oxygen + 2 NADPH + 2 H+ <=> 2-Amino-5-oxocyclohex-1-enecarbonyl-CoA + H2O + 2 NADP+ (R03999, EC 1.14.13.40). Catalysed by anthraniloyl-CoA monooxygenase: abmA.
- 4-Hydroxybenzoate => 4-Hydroxybenzoyl-CoA. ATP + 4-Hydroxybenzoate + CoA <=> AMP + Diphosphate + 4-Hydroxybenzoyl-CoA (R01300, EC 6.2.1.27). Catalysed by 3-hydroxybenzoate/4-hydroxybenzoate---CoA ligase: hbcL (ebA727).
- 4-Hydroxybenzoyl-CoA => Benzoyl-CoA. 4-Hydroxybenzoyl-CoA + Reduced ferredoxin <=> Benzoyl-CoA + Oxidized ferredoxin + H2O (R05316, EC 1.1.7.1). Catalysed by 4-hydroxybenzoyl-CoA reductase subunit gamma: hcrC (ebA3604); 4-hydroxybenzoyl-CoA reductase subunit alpha: hcrA (ebA3603); 4-hydroxybenzoyl-CoA reductase subunit beta: hcrB (ebA3602).
- Benzoate => Benzoyl-CoA. ATP + Benzoate + CoA <=> AMP + Diphosphate + Benzoyl-CoA (R01422, EC 6.2.1.25). Catalysed by benzoate-CoA ligase: bclA (ebA2757), bclA (ebA5301).
- 4-Hydroxy-3-methoxy-benzaldehyde => Vanillate. 4-Hydroxy-3-methoxy-benzaldehyde + NAD+ + H2O <=> Vanillate + NADH + H+ (R05699, EC 1.2.1.67). Catalysed by vanillin dehydrogenase: pdh (ebA5381).
- 4-Hydroxybenzaldehyde => 4-Hydroxybenzoate. 4-Hydroxybenzaldehyde + NAD+ + H2O <=> 4-Hydroxybenzoate + NADH + H+ (R01293, EC 1.2.1.28). Catalysed by benzaldehyde dehydrogenase (NAD): ald (ebA5642).
- Links Ferulate and Feruloyl-CoA. Ferulate + CoA + ATP <=> Feruloyl-CoA + Products of ATP breakdown (R05744, EC 6.2.1.34). Catalysed by trans-feruloyl-CoA synthase: ebA5317.
- Benzaldehyde => Benzoate. Benzaldehyde + NAD+ + H2O <=> Benzoate + NADH + H+ (R01419, EC 1.2.1.28). Catalysed by benzaldehyde dehydrogenase (NAD): ald.
- Phenol => 4-Hydroxybenzoate. 4-Hydroxybenzoate <=> Phenol + CO2 (R01238, EC 4.1.1.61). Catalysed by flavin prenyltransferase: ppcY (ebA3133), ubiX (ebA5680), ubiX_R (p2A113), ubiX_R (p2A138).
- Phenol => Phenolic phosphate. Phenol + ATP + H2O <=> Phenolic phosphate + AMP + Orthophosphate (R05625, EC 2.7.1.238). Catalysed by phenol phosphorylase subunit alpha: ppsA (ebA3144); phenol phosphorylase subunit beta: ppsB (ebA3143); phenol phosphorylase subunit delta gamma: ppsC (ebD7).
- Phenolic phosphate => 4-Hydroxybenzoate. Phenolic phosphate + CO2 + H2O <=> 4-Hydroxybenzoate + Orthophosphate (R05603, EC 4.1.1.123). Catalysed by phenyl-phosphate phosphatase/carboxylase subunit alpha: ppcA (ebA3138); phenyl-phosphate phosphatase/carboxylase subunit beta: ppcB (ebA3141); phenyl-phosphate phosphatase/carboxylase subunit gamma: ppcD (ebD5); phenyl-phosphate phosphatase/carboxylase subunit delta: ppcC (ebD6).
- Crotonoyl-CoA => (S)-3-Hydroxybutanoyl-CoA. (S)-3-Hydroxybutanoyl-CoA <=> Crotonoyl-CoA + H2O (R03026, EC 4.2.1.17). Catalysed by enoyl-CoA hydratase: c2A174, ech (ebA1321), paaF (ebA5732).
- Gallate => 1,2,3-Trihydroxybenzene. Gallate <=> 1,2,3-Trihydroxybenzene + CO2 (R03247, EC 4.1.1.59). Catalysed by gallate decarboxylase subunit C: ubiD_R (p2A109), ubiD_R (p2A133).

The pathway described above: Aminobenzoate degradation - Aromatoleum aromaticum
KEGG pathway eba00627
Class: Metabolism > Xenobiotics biodegradation and metabolism
